A KEGG organism pathway
Organism: Rickettsia prowazekii Dachau (Prokaryotes > Bacteria > Alphaproteobacteria > Rickettsia)
Genes are placed on KEGG's reference pathway by orthology. The organism may not use every step.

## Reactions
* Thiamin diphosphate => Thiamin triphosphate. Thiamin diphosphate + ADP <=> Thiamin triphosphate + AMP (R11319, EC 2.7.4.3). Catalysed by adenylate kinase: adk (MA3_03105).
* [Enzyme]-cysteine + L-Cysteine => [Enzyme]-S-sulfanylcysteine. [Enzyme]-cysteine + L-Cysteine <=> [Enzyme]-S-sulfanylcysteine + L-Alanine (R07460, EC 2.8.1.7). Catalysed by cysteine desulfurase: MA3_02375, MA3_02380.

## Compounds on the reference map, across all species
NAD+; Pyridoxal phosphate; Pyruvate; Glycine; Thiamin diphosphate; L-Tyrosine; L-Cysteine; D-Glyceraldehyde 3-phosphate; Thiamine; Thiamin monophosphate; 4-Amino-5-hydroxymethyl-2-methylpyrimidine; Thiamine acetic acid; Thiamin triphosphate; Aminoimidazole ribotide; 5-(2-Hydroxyethyl)-4-methylthiazole; 4-Methyl-5-(2-phosphooxyethyl)thiazole; 4-Amino-2-methyl-5-(phosphooxymethyl)pyrimidine; 4-Amino-5-hydroxymethyl-2-methylpyrimidine diphosphate; Thiamine aldehyde; 1-Deoxy-D-xylulose 5-phosphate; Iminoglycine; Sulfur-carrier protein; [Enzyme]-cysteine; [Enzyme]-S-sulfanylcysteine; Adenylyl-[sulfur-carrier protein]; Thiocarboxy-[sulfur-carrier protein]; N-Formyl-4-amino-5-aminomethyl-2-methylpyrimidine; 2-[(2R,5Z)-2-Carboxy-4-methylthiazol-5(2H)-ylidene]ethyl phosphate; 2-(2-Carboxy-4-methylthiazol-5-yl)ethyl phosphate; 4-Amino-5-aminomethyl-2-methylpyrimidine; ADP-5-ethyl-4-methylthiazole-2-carboxylate

The pathway described above: Thiamine metabolism - Rickettsia prowazekii Dachau
KEGG pathway rpz00730
Class: Metabolism > Metabolism of cofactors and vitamins

## Related pathways
* Glycolysis / Gluconeogenesis; Purine metabolism; Glycine, serine and threonine metabolism; Cysteine and methionine metabolism; Phenylalanine, tyrosine and tryptophan biosynthesis
